Tricarboxylic acid cycle in Sphingorhabdus contaminans

Class: Carbohydrate metabolism. Proteins placed by automatic annotation (unreviewed entries).

Sub-pathway: isocitrate from oxaloacetate
Step 1 of 2: citrate synthase (unknown stereospecificity) (EC 2.3.3.16); citrate (Si)-synthase (EC 2.3.3.1). Genes: FOM92_04205 (A0A553WIU6)
  oxaloacetate + acetyl-CoA + H2O = citrate + CoA + H(+) [RHEA:16845]
Step 2 of 2: aconitate hydratase (EC 4.2.1.3); 2-methylisocitrate dehydratase (EC 4.2.1.99). Genes: acnA (FOM92_05685, A0A553WJI4)
  citrate = D-threo-isocitrate [RHEA:10336]
  (2S,3R)-3-hydroxybutane-1,2,3-tricarboxylate = 2-methyl-cis-aconitate + H2O [RHEA:17941]

Sub-pathway: succinate from succinyl-CoA (ligase route)
Step 1 of 1: succinate--CoA ligase (ADP-forming) (EC 6.2.1.5); succinate--CoA ligase (GDP-forming) (EC 6.2.1.4). Genes: sucD (FOM92_12695, A0A553WBC5)
  succinate + ATP + CoA = succinyl-CoA + ADP + phosphate [RHEA:17661]
  GTP + succinate + CoA = succinyl-CoA + GDP + phosphate [RHEA:22120]
Step 1 of 1: succinate--CoA ligase (ADP-forming) (EC 6.2.1.5); succinate--CoA ligase (GDP-forming) (EC 6.2.1.4); malate--CoA ligase (EC 6.2.1.9). Genes: sucC (FOM92_13240, A0A553WBL8)
  succinate + ATP + CoA = succinyl-CoA + ADP + phosphate [RHEA:17661]
  GTP + succinate + CoA = succinyl-CoA + GDP + phosphate [RHEA:22120]
  (S)-malate + ATP + CoA = (S)-malyl-CoA + ADP + phosphate [RHEA:26193]

Sub-pathway: fumarate from succinate (eukaryal route)
Step 1 of 1: succinate dehydrogenase (EC 1.3.5.1). Genes: FOM92_09180 (A0A553W9M7), FOM92_12720 (A0A553WBC7), FOM92_03645 (A0A553WIS2)
  a quinone + succinate = fumarate + a quinol [RHEA:40523]

Sub-pathway: (S)-malate from fumarate
Step 1 of 1: fumarate hydratase (EC 4.2.1.2). Genes: fumC (FOM92_05610, A0A553WJP4)
  (S)-malate = fumarate + H2O [RHEA:12460]

Not placed at a step:
Other members. Genes: sdhD (FOM92_03640, A0A553WIL5)
